MapMan bin: Protein homeostasis > proteolysis > serine-type peptidase activities > S8-class protease (subtilisin) families > protease (SBT6.2)
Species: Oryza brachyantha
Database: MapMan bin assignment (PLAZA 5.0)
Identifier: 19.4.2.1.7
Parent bin: Protein homeostasis > proteolysis > serine-type peptidase activities > S8-class protease (subtilisin) families

Genes assigned to this bin (1):
- LOC102701235 (tripeptidyl-peptidase 2)
